A KEGG organism pathway
Organism: Cellulomonas fimi (Prokaryotes > Bacteria > Actinomycetota > Cellulomonas)
Projected from a reference pathway through KEGG orthologs, so not all of it need apply to this organism.

[Reactions]
* Cyclohexane-1-carboxylate => trans-4-Hydroxycyclohexanecarboxylate. Cyclohexane-1-carboxylate + 2 Reduced ferredoxin + Oxygen + 2 H+ <=> trans-4-Hydroxycyclohexanecarboxylate + 2 Oxidized ferredoxin + H2O (R13327, EC 1.14.15.40). Catalysed by 3-phenylpropionate/trans-cinnamate dioxygenase ferredoxin reductase component: Celf_1119, Celf_2109.
* Catechol => 2-Hydroxymuconate semialdehyde. Catechol + Oxygen <=> 2-Hydroxymuconate semialdehyde (R00816, EC 1.13.11.2). Catalysed by catechol 2,3-dioxygenase: Celf_3003; catechol 2,3-dioxygenase: Celf_2386.
* 3-Oxoadipyl-CoA => Succinyl-CoA + Acetyl-CoA. Succinyl-CoA + Acetyl-CoA <=> CoA + 3-Oxoadipyl-CoA (R00829, EC 2.3.1.16). Catalysed by acetyl-CoA acyltransferase: Celf_2126.
* 3-Oxopimeloyl-CoA => Glutaryl-CoA. 3-Oxopimeloyl-CoA + CoA <=> Glutaryl-CoA + Acetyl-CoA (R05586, EC 2.3.1.16). Catalysed by acetyl-CoA acyltransferase: Celf_2126.
* Glutaryl-CoA => Crotonoyl-CoA. Glutaryl-CoA + Electron-transferring flavoprotein <=> Crotonoyl-CoA + Reduced electron-transferring flavoprotein + CO2 (R02488, EC 1.3.8.6). Catalysed by glutaryl-CoA dehydrogenase: Celf_2630.
* Acetoacetyl-CoA => Acetyl-CoA. 2 Acetyl-CoA <=> CoA + Acetoacetyl-CoA (R00238, EC 2.3.1.16, 2.3.1.9). Catalysed by acetyl-CoA C-acetyltransferase: Celf_2566, Celf_2629, Celf_3001, Celf_3194; acetyl-CoA acyltransferase: Celf_2126.
* 3-Hydroxybenzoate => 2,5-Dihydroxybenzoate. 3-Hydroxybenzoate + Oxygen + NADH + H+ <=> 2,5-Dihydroxybenzoate + NAD+ + H2O (R02589, EC 1.14.13.24). Catalysed by 3-hydroxybenzoate 6-monooxygenase: Celf_3007.
* 3-Sulfocatechol => 2-Hydroxymuconate. 3-Sulfocatechol + Oxygen + H2O <=> 2-Hydroxymuconate + Sulfite (R07795, EC 1.13.11.2). Catalysed by catechol 2,3-dioxygenase: Celf_3003; catechol 2,3-dioxygenase: Celf_2386.

This pathway is Benzoate degradation - Cellulomonas fimi.
KEGG pathway cfi00362
Class: Metabolism > Xenobiotics biodegradation and metabolism
